One subsystem of EMBL GEMs Bacillus litoralis C44, a genome-scale metabolic model of Bacillus litoralis C44: 3 reactions and 9 genes.
The model file names no subsystems; reactions are grouped by the subsystem or pathway that their identifiers have in BiGG, VMH, KEGG or MetaCyc, so a group may be only a fragment of its pathway.

1. Acyl-CoA dehydrogenase (butanoyl-CoA), EC 1.3.99.2
   Crotonoyl-CoA + H+ + NADH => Butanoyl-CoA + NAD+  (cytosol)
   Genes: WP_066327882.1 or WP_066328505.1 or WP_066328509.1 or WP_066329907.1 or WP_066330612.1 or WP_066339568.1

2. Acyl-CoA dehydrogenase (hexanoyl-CoA), EC 1.3.1.44
   H+ + Trans-Hex-2-enoyl-CoA + NADH => Hexanoyl-CoA (n-C6:0CoA) + NAD+  (cytosol)
   Genes: WP_066327882.1 or WP_066328505.1 or WP_066328509.1

3. Fatty acid  CoA ligase  tetradecanoate
   ATP + CoA + Tetradecanoate (n-C14:0) => AMP + Diphosphate + Tetradecanoyl-CoA (n-C14:0CoA)  (cytosol)
   Genes: WP_066331379.1 or WP_066334144.1 or WP_066336651.1

Subsystem: Fatty Acid Degradation